# RNA processing > RNA modification > mRNA methylation

Organism: Selaginella moellendorffii
Source: MapMan bin assignment (PLAZA 5.0)

RNA processing > RNA modification > mRNA methylation > adenosine N6-methylation (2):
SMO270G0025, SMO307G0078

RNA processing > RNA modification > mRNA methylation > N6-methyladenosine methylation reading (1):
SMO364G0569

RNA processing > RNA modification > mRNA methylation > N6-methyladenosine demethylation (1):
SMO364G0621

RNA processing > RNA modification > mRNA methylation > N6-methylated AMP degradation (1):
SMO343G0036

Identifier: 16.5.8
Parent bin: RNA processing > RNA modification
Child terms with annotated genes: RNA processing > RNA modification > mRNA methylation > adenosine N6-methylation (2); RNA processing > RNA modification > mRNA methylation > N6-methyladenosine methylation reading (1); RNA processing > RNA modification > mRNA methylation > N6-methyladenosine demethylation (1); RNA processing > RNA modification > mRNA methylation > N6-methylated AMP degradation (1)
